UMP biosynthesis via salvage pathway in Hoylesella buccalis ATCC 35310

Class: Pyrimidine metabolism. Proteins placed by automatic annotation (unreviewed entries).

Sub-pathway: UMP from uridine
Step 1 of 1: uridine/cytidine kinase (EC 2.7.1.48). Genes: udk (HMPREF0650_1650, D1W662)
  uridine + ATP = UMP + ADP + H(+) [RHEA:16825]
  cytidine + ATP = CMP + ADP + H(+) [RHEA:24674]
